Chromatin organisation > chromatin structure > DNA bending
Chenopodium quinoa, MapMan bin assignment (MapMan store resource 546)

Identifier: 12.1.3
Parent bin: Chromatin organisation > chromatin structure
Child terms with annotated genes: Chromatin organisation > chromatin structure > DNA bending > architectural protein (HMG-B) (13)

Chromatin organisation > chromatin structure > DNA bending > architectural protein (HMG-B) (13):
- aur62002429-ra
- aur62010814-ra
- aur62013853-ra
- aur62017747-ra
- aur62018594-ra
- aur62019814-ra
- aur62020824-ra
- aur62023759-ra
- aur62032906-ra
- aur62035132-ra
- aur62036749-ra
- aur62039337-ra
- aur62040822-ra
